Pathway: Quorum sensing - Halanaerobium praevalens
KEGG pathway hpk02024
Organism: Halanaerobium praevalens (Prokaryotes > Bacteria > Clostridia > Halanaerobium)
Derived from the reference map by orthology, which does not show that the pathway is active here.
Class: Cellular Processes > Cellular community - prokaryotes

[Genes]
  Hprae_1028: RNA-binding protein Hfq [K03666]
  Hprae_1440: AMP-dependent synthetase and ligase [K01897; EC 6.2.1.3]
  Hprae_0516: transcriptional regulator, Crp/Fnr family [K10914]
  Hprae_0837: transcriptional regulator, Crp/Fnr family [K10914]
  Hprae_1216: diaminohydroxyphosphoribosylaminopyrimidine deaminase; 5-amino-6-(5-phosphoribosylamino)uracil reductase [K11752; EC 3.5.4.26, 1.1.1.193]
  Hprae_0201: extracellular solute-binding protein family 5 [K02035]
  Hprae_0243: extracellular solute-binding protein family 5 [K02035]
  Hprae_0741: extracellular solute-binding protein family 5 [K02035]
  Hprae_1204: extracellular solute-binding protein family 5 [K02035]
  Hprae_1462: extracellular solute-binding protein family 5 [K02035]
  Hprae_1467: extracellular solute-binding protein family 5 [K02035]
  Hprae_0202: binding-protein-dependent transport systems inner membrane component [K02033]
  Hprae_0241: binding-protein-dependent transport systems inner membrane component [K02033]
  Hprae_0742: binding-protein-dependent transport systems inner membrane component [K02033]
  Hprae_1203: binding-protein-dependent transport systems inner membrane component [K02033]
  Hprae_1466: binding-protein-dependent transport systems inner membrane component [K02033]
  Hprae_0203: binding-protein-dependent transport systems inner membrane component [K02034]
  Hprae_0242: binding-protein-dependent transport systems inner membrane component [K02034]
  Hprae_0743: binding-protein-dependent transport systems inner membrane component [K02034]
  Hprae_1202: binding-protein-dependent transport systems inner membrane component [K02034]
  Hprae_1465: binding-protein-dependent transport systems inner membrane component [K02034]
  Hprae_1201: oligopeptide/dipeptide ABC transporter, ATPase subunit [K02031]
  Hprae_1464: oligopeptide/dipeptide ABC transporter, ATPase subunit [K02031]
  Hprae_1463: oligopeptide/dipeptide ABC transporter, ATPase subunit [K02032]
  Hprae_2108: membrane protein insertase, YidC/Oxa1 family [K03217]
  Hprae_1701: preprotein translocase, SecE subunit [K03073]
  Hprae_0599: protein translocase subunit secG [K03075]
  Hprae_1668: protein translocase subunit secY/sec61 alpha [K03076]
  Hprae_0680: preprotein translocase, YajC subunit [K03210]
  Hprae_1915: protein translocase subunit secA [K03070; EC 7.4.2.8]
  Hprae_0914: signal recognition particle-docking protein FtsY [K03110]
  Hprae_0917: signal recognition particle subunit FFH/SRP54 (srp54) [K03106; EC 3.6.5.4]
  Hprae_0900: response regulator receiver protein [K07699]
